Gut microbiome atlas model msp_1824: Steroid hormone biosynthesis
Organism: unclassified Prevotella (metagenomic species pangenome msp_1824)
4 reactions.
The model file names no subsystems; reactions are grouped by the subsystem or pathway that their identifiers have in BiGG, VMH, KEGG or MetaCyc, so a group may be only a fragment of its pathway.

1. 3beta-Hydroxyandrost-5-en-17-one 3-sulfate sulfohydrolase (rxn02444), EC 3.1.6.2
   H2O + Dehydroepiandrosterone sulfate -> Sulfate + H+ + DHA  (cytosol)

2. Cholesterol-sulfate sulfohydrolase (rxn14180), EC 3.1.6.2
   Sulfate + Cholesterol <-> H2O + Cholesterol sulfate  (cytosol)

3. Pregnenolone-sulfate sulfohydrolase (rxn14238), EC 3.1.6.2
   Sulfate + Pregnenolone <-> H2O + Pregnenolone sulfate  (cytosol)

4. Estrone 3-sulfate sulfohydrolase (rxn02798), EC 3.1.6.1
   H2O + Estrone 3-sulfate -> Sulfate + H+ + Estrone  (cytosol)